# Ncam1
Organism: Mus musculus (translated from human by orthology)
Identifier: E9QB01

Regulation collected from pathway and interaction resources:
Ncam1 acts on Ncam1 [CellChatDB, Cellinker, HINT, HPRD, Lit-BM-17; PMID 12121226, 32589946, 18261743, 20573953, 27036939, 7624364, 7854457, 21115007]
Fgfr1 (Fibroblast growth factor receptor 1) acts on Ncam1 [BioGRID, HPRD, PhosphoPoint, Wang; PMID 12121226, 12791257]
Fyn (Tyrosine-protein kinase Fyn) acts on Ncam1 [HPRD, PhosphoPoint; PMID 11839780, 9079653]
Gdnf (Glial cell line-derived neurotrophic factor) activates Ncam1 [HPRD, SIGNOR; PMID 12837245, 15212950]
Prnp (Major prion protein) activates Ncam1 [HPRD, KEGG, SPIKE, Wang; PMID 15146195, 16713569]
St8sia4 (CMP-N-acetylneuraminate-poly-alpha-2,8-sialyltransferase) acts on Ncam1 [HPRD, HPRD-phos; PMID 17623646, 9774483]
Artn (Artemin) acts on Ncam1 [Cellinker; PMID 30853893]
Mapk1 (Mitogen-activated protein kinase 1) acts on Ncam1 [PhosphoSite; PMID 28193531]
Nptn (Neuroplastin) acts on Ncam1 [Cellinker, Wojtowicz2020; PMID 32822567]
Ptprz1 (Receptor-type tyrosine-protein phosphatase zeta) acts on Ncam1 [connectomeDB2020; PMID 9117260]
Signalling regulators without a cited paper, each acts on Ncam1: Atm [SPIKE]
Signalling regulators without a cited paper, each activates Ncam1: Bmp4, Il15 [Wang]
Runx1 induces transcription of Ncam1 [ExTRI, GEREDB, TRRUST, DoRothEA confidence D; PMID 16892559, 17431130, 19235015]
Pax2 induces transcription of Ncam1 [GEREDB, TRRUST, DoRothEA confidence D; PMID 16406048, 19485921]
Alx4 (Homeobox protein aristaless-like 4) represses transcription of Ncam1 [ExTRI, SIGNOR; PMID 11696550]
Ar (Androgen receptor) regulates transcription of Ncam1 [HTRIdb; PMID 20610535]
Foxp3 (Forkhead box protein P3) regulates transcription of Ncam1 [HTRIdb; PMID 20554955]
Irf9 induces transcription of Ncam1 [TRRUST, DoRothEA confidence D; PMID 17431130]
Jun (Transcription factor Jun) induces transcription of Ncam1 [ExTRI, GEREDB, NTNU.Curated; PMID 12101231]
Lef1 (Lymphoid enhancer-binding factor 1) induces transcription of Ncam1 [ExTRI, NTNU.Curated, Pavlidis2021, RegNetwork, SIGNOR, TRED, DoRothEA confidence D; PMID 11696550]
Myc (Myc proto-oncogene protein) represses transcription of Ncam1 [TFactS; PMID 11085504]
Nfkb1 (Nuclear factor NF-kappa-B p105 subunit) induces transcription of Ncam1 [TRRUST, DoRothEA confidence D; PMID 19091137]
Pax8 (Paired box protein Pax-8) induces transcription of Ncam1 [ExTRI, ReMap, RegNetwork, TRED, TRRUST, DoRothEA confidence A; PMID 8071351]
Phox2a (Paired mesoderm homeobox protein 2A) induces transcription of Ncam1 [Pavlidis2021; PMID 7910552]
Rela (Transcription factor p65) induces transcription of Ncam1 [JASPAR, TRRUST, DoRothEA confidence A; PMID 19091137]
Sox4 (Transcription factor SOX-4) induces transcription of Ncam1 [ExTRI, GEREDB, JASPAR, NTNU.Curated, TRRUST, DoRothEA confidence A; PMID 20049565]